# Lysine degradation - Flaviramulus sp. BrNp1-15
KEGG pathway sabu00310
Organism: Flaviramulus sp. BrNp1-15 (Prokaryotes > Bacteria > Bacteroidota > Flaviramulus)
Genes are placed on KEGG's reference pathway by orthology. The organism may not use every step.
Class: Metabolism > Amino acid metabolism

## Reactions
- Glutaryl-CoA => Crotonoyl-CoA. Glutaryl-CoA + Electron-transferring flavoprotein <=> Crotonoyl-CoA + Reduced electron-transferring flavoprotein + CO2 (R02488, EC 1.3.8.6). Catalysed by glutaryl-CoA dehydrogenase: MBM09_03610.
- Acetoacetyl-CoA => Acetyl-CoA. 2 Acetyl-CoA <=> CoA + Acetoacetyl-CoA (R00238, EC 2.3.1.9). Catalysed by acetyl-CoA C-acetyltransferase: MBM09_07740.
- L-2-Aminoadipate 6-semialdehyde <=> L-2-Aminoadipate (R13037). Catalysed by L-aminoadipate-semialdehyde dehydrogenase: MBM09_01175.
- [Dihydrolipoyllysine-residue succinyltransferase] S-glutaryldihydrolipoyllysine => Glutaryl-CoA. Glutaryl-CoA + Enzyme N6-(dihydrolipoyl)lysine <=> CoA + [Dihydrolipoyllysine-residue succinyltransferase] S-glutaryldihydrolipoyllysine (R02571, EC 2.3.1.61). Catalysed by 2-oxoglutarate dehydrogenase E2 component (dihydrolipoamide succinyltransferase): odhB (MBM09_00485), MBM09_05920.
- Enzyme N6-(dihydrolipoyl)lysine => Enzyme N6-(lipoyl)lysine. Enzyme N6-(dihydrolipoyl)lysine + NAD+ <=> Enzyme N6-(lipoyl)lysine + NADH + H+ (R07618, EC 1.8.1.4). Catalysed by dihydrolipoyl dehydrogenase: lpdA (MBM09_07665), lpdA (MBM09_11415).
- 4-Trimethylammoniobutanal => 4-Trimethylammoniobutanoate. 4-Trimethylammoniobutanal + NAD+ + H2O <=> 4-Trimethylammoniobutanoate + NADH + H+ (R03283, EC 1.2.1.3). Catalysed by aldehyde dehydrogenase (NAD+): MBM09_08535.
